One subsystem of EMBL GEMs Faecalibaculum rodentium Alo17, a genome-scale metabolic model of Faecalibaculum rodentium Alo17: 4 reactions and 2 genes.
The model file names no subsystems; reactions are grouped by the subsystem or pathway that their identifiers have in BiGG, VMH, KEGG or MetaCyc, so a group may be only a fragment of its pathway.

reaction | equation | compartment | EC | gene rule | PMID
Acetyl CoA C acyltransferase  decanoyl CoA | Acetyl-CoA + Decanoyl CoA <-> 3-Oxododecanoyl-CoA + CoA | cytosol | 2.3.1.16 | - | -
Acetyl CoA C acyltransferase  dodecanoyl CoA | Acetyl-CoA + Dodecanoyl CoA n C120CoA <-> 3-Oxotetradecanoyl-CoA + CoA | cytosol | - | - | -
Acyl CoA dehydrogenase  decanoyl CoA | NAD+ + Decanoyl CoA <-> Trans-Dec-2-enoyl-CoA + H+ + NADH | cytosol | 1.1.1, 1.3.99.3 | aalo17_RS05335 or aalo17_RS13400 | -
Acyl CoA dehydrogenase  dodecanoyl CoA | NAD+ + Dodecanoyl CoA n C120CoA <-> H+ + NADH + Trans Dodec 2 enoyl CoA | cytosol | - | aalo17_RS05335 or aalo17_RS13400 | -

Genes: aalo17_RS05335, aalo17_RS13400

Subsystem: Lipids